Organism: Spirodela polyrhiza
Source: MapMan bin assignment (PLAZA 5.0)

Genes assigned to this bin (1):
- Spipo24G0011500

MapMan bin: Protein translocation > nucleus > nucleocytoplasmic transport > nuclear pore complex (NPC) > outer ring > scaffold nucleoporin (NUP133)
Identifier: 23.5.1.1.1.3
Parent bin: Protein translocation > nucleus > nucleocytoplasmic transport > nuclear pore complex (NPC) > outer ring
